Organism: Haloarcula amylolytica JCM 13557. Proteins placed by automatic annotation (unreviewed entries).

Sub-pathway: sirohydrochlorin from precorrin-2
Step 1 of 1: precorrin-2 dehydrogenase (EC 1.3.1.76). Genes: C442_17435 (M0KB65)
  precorrin-2 + NAD(+) = sirohydrochlorin + NADH + 2 H(+) [RHEA:15613]

Pathway: siroheme biosynthesis (porphyrin-containing compound metabolism) in Haloarcula amylolytica JCM 13557.
